# Photosynthesis > photophosphorylation > chlororespiration > NADH dehydrogenase-like (NDH) complex > assembly and maintenance > Cpn60 chaperonin heterodimer > subunit beta

Organism: Marchantia polymorpha
Source: MapMan bin assignment (PLAZA 5.0)

Genes assigned to this bin (1):
- Mapoly0001s0499

Identifier: 1.1.8.1.6.2.2
Parent bin: Photosynthesis > photophosphorylation > chlororespiration > NADH dehydrogenase-like (NDH) complex > assembly and maintenance > Cpn60 chaperonin heterodimer
